Organism: Arabidopsis thaliana
Source: MapMan bin assignment (Mercator4 X4, Ensembl Plants 39)

Genes assigned to this bin (1):
- AT3G58580 (DNAse I-like superfamily protein)

MapMan bin: RNA processing > RNA decay > deadenylation-dependent mechanism > mRNA deadenylation > CCR4-NOT complex > CCR4 deadenylase component
Identifier: 16.8.3.1.2.1
Parent bin: RNA processing > RNA decay > deadenylation-dependent mechanism > mRNA deadenylation > CCR4-NOT complex
